# Protein biosynthesis > organelle machinery > mitochondrial ribosome biogenesis > small ribosomal subunit proteome > component uS7m

Organism: Marchantia polymorpha
Source: MapMan bin assignment (MapMan store resource 538)

Genes assigned to this bin (1):
- yp_009479682.1

Identifier: 17.6.1.3.6
Parent bin: Protein biosynthesis > organelle machinery > mitochondrial ribosome biogenesis > small ribosomal subunit proteome
